One subsystem of Path2Models BMID000000141075, a genome-scale metabolic model of Zinderia insecticola (strain CARI): 9 reactions and 3 genes.
The model assigns no subsystems; reactions are grouped by the KEGG pathway of their KEGG reaction, so a group may be only a fragment of its pathway. Arrows are two-way because the pipeline did not curate directions.

- H(+) + NADH(2-) + Enzyme N6-(lipoyl)lysine <-> dihydrolipoylprotein + NAD(+) in the intracellular. enzyme N6-(dihydrolipoyl)lysine:NAD+ oxidoreductase (EC 1.8.1.4), encoded by ZICARI_165 or ZICARI_163 or ZICARI_164.
- dihydrolipoylprotein + succinyl-CoA(5-) <-> CoA + [Dihydrolipoyllysine-residue succinyltransferase] S-succinyldihydrolipoyllysine in the intracellular. succinyl-CoA:enzyme N6-(dihydrolipoyl)lysine S-succinyltransferase (EC 2.3.1.61), encoded by ZICARI_164 or ZICARI_163 or ZICARI_165.
- [Dihydrolipoyllysine-residue succinyltransferase] S-succinyldihydrolipoyllysine + Thiamine diphosphate <-> 3-Carboxy-1-hydroxypropyl-ThPP + Enzyme N6-(lipoyl)lysine in the intracellular. R03316 (EC 1.2.4.2), encoded by ZICARI_163 or ZICARI_164 or ZICARI_165.
- 2 H(+) + 2-oxoglutarate + Thiamine diphosphate <-> CO(2) + 3-Carboxy-1-hydroxypropyl-ThPP in the intracellular. R00621 (EC 1.2.4.2), encoded by ZICARI_163 or ZICARI_164 or ZICARI_165.
- H(+) + CO(2) + reduced ferredoxin + acetyl-CoA(4-) <-> CoA + oxidized ferredoxin + pyruvate in the intracellular. pyruvate:ferredoxin 2-oxidoreductase (CoA-acetylating) (EC 1.2.7.-, 1.2.7.1), encoded by ZICARI_165.
- 2 H(+) + CO(2) + 2 reduced ferredoxin + succinyl-CoA(5-) <-> CoA + 2 oxidized ferredoxin + 2-oxoglutarate in the intracellular. 2-oxoglutarate:ferredoxin oxidoreductase (decarboxylating) (EC 1.2.7.3), encoded by ZICARI_163 or ZICARI_164 or ZICARI_165.
- H(+) + H(+) + pyruvate + Thiamine diphosphate <-> CO(2) + 2-Hydroxyethyl-ThPP in the intracellular. pyruvate:thiamin diphosphate acetaldehydetransferase (decarboxylating) (EC 1.2.4.1, 2.2.1.6, 4.1.1.1), encoded by ZICARI_165.
- H(+) + [Dihydrolipoyllysine-residue acetyltransferase] S-acetyldihydrolipoyllysine + Thiamine diphosphate <-> 2-Hydroxyethyl-ThPP + Enzyme N6-(lipoyl)lysine in the intracellular. R03270 (EC 1.2.4.1), encoded by ZICARI_165.
- dihydrolipoylprotein + acetyl-CoA(4-) <-> CoA + [Dihydrolipoyllysine-residue acetyltransferase] S-acetyldihydrolipoyllysine in the intracellular. acetyl-CoA:enzyme N6-(dihydrolipoyl)lysine S-acetyltransferase (EC 2.3.1.12), encoded by ZICARI_165.

Genes: ZICARI_165, ZICARI_163, ZICARI_164

Subsystem: Citrate cycle (TCA cycle)